# Cell cycle organisation > mitosis and meiosis > sister chromatid separation > spindle assembly checkpoint machinery > checkpoint protein (MAD3/BUBR1)

Organism: Zoysia japonica ssp. nagirizaki
Source: MapMan bin assignment (PLAZA 5.0)

Genes assigned to this bin (2):
- Zjn_sc00045.1.g01660.1.am.mk
- Zjn_sc00028.1.g03430.1.sm.mk

Identifier: 13.3.4.5.5
Parent bin: Cell cycle organisation > mitosis and meiosis > sister chromatid separation > spindle assembly checkpoint machinery
